One subsystem of EMBL GEMs Desulfococcus multivorans DSM 2059, a genome-scale metabolic model of Desulfococcus multivorans DSM 2059: 4 reactions and 4 genes.
The model file names no subsystems; reactions are grouped by the subsystem or pathway that their identifiers have in BiGG, VMH, KEGG or MetaCyc, so a group may be only a fragment of its pathway.

1. 3-hydroxyacyl-CoA dehydratase (3-hydroxyisobutyryl-CoA) (mitochondria), EC 4.2.1.17
   H2O + 2-Methylprop-2-enoyl-CoA -> (S)-3-Hydroxyisobutyryl-CoA  (cytosol)

2. 2 Methylprop 2 enoyl CoA  2 Methylbut 2 enoyl CoA, EC 4.2.1.17
   H2O + Trans-2-Methylbut-2-enoyl-CoA <-> (S)-3-Hydroxy-2-methylbutyryl-CoA  (cytosol)
   Genes: WP_020878000.1

3. 3 hydroxyacyl CoA dehydrogenase  2 Methylacetoacetyl CoA, EC 1.1.1.35
   Nicotinamide adenine dinucleotide + (S)-3-Hydroxy-2-methylbutyryl-CoA <-> H+ + Nicotinamide adenine dinucleotide - reduced + 2-Methyl-3-acetoacetyl-CoA  (cytosol)
   Genes: WP_020876851.1

4. 2-Methylacetyl-CoA thiolase, EC 2.3.1.9
   Coenzyme A + 2-Methyl-3-acetoacetyl-CoA -> Acetyl-CoA + Propanoyl-CoA  (cytosol)
   Genes: WP_020876850.1 or WP_020877083.1

Genes: WP_020878000.1, WP_020876851.1, WP_020876850.1, WP_020877083.1

Subsystem: Valine, leucine and isoleucine degradation